Transferases: transferring phosphorus-containing groups (EC 2.7) in the metabolic network rhea_MYCPN of Mycoplasma pneumoniae (strain ATCC 29342 / M129 / Subtype 1) (Mycoplasmoides pneumoniae)

- NAD(+) kinase: ADP + NADP(+) + H(+) <=> NAD(+) + ATP [generic compartment 1]. Genes: MP566. EC 2.7.1.23
- pyruvate kinase: ADP + H(+) + phosphoenolpyruvate <=> ATP + pyruvate [generic compartment 1]. Genes: MP533. EC 2.7.1.40
- thymidine kinase: ADP + H(+) + dTMP <=> ATP + thymidine [generic compartment 1]. Genes: MP110. EC 2.7.1.21
- diadenylate cyclase: 3',3'-c-di-AMP + 2 diphosphate <=> 2 ATP [generic compartment 1]. Genes: K04_orf202. EC 2.7.7.85
- holo-[acyl-carrier-protein] synthase: holo-[ACP] + adenosine 3',5'-bisphosphate <=> apo-[ACP] + CoA [generic compartment 1]. Genes: MP538. EC 2.7.8.7
- phosphatidate cytidylyltransferase: CTP + a 1,2-diacyl-sn-glycero-3-phosphate <=> diphosphate + a CDP-1,2-diacyl-sn-glycerol [generic compartment 1]. Genes: MP205. EC 2.7.7.41
- non-specific serine/threonine protein kinase: O-phospho-L-seryl-[protein] + ADP <=> L-seryl-[protein] + ATP [generic compartment 1]. Genes: MP584. EC 2.7.11.1
- DNA-directed RNA polymerase: RNA(n) + a ribonucleoside 5'-triphosphate <=> diphosphate + RNA(n+1) [generic compartment 1]. Genes: MP640 or MP326 or MP327. EC 2.7.7.6
- DNA-directed DNA polymerase: diphosphate + DNA(n+1) <=> DNA(n) + a 2'-deoxyribonucleoside 5'-triphosphate [generic compartment 1]. Genes: MP459 or MP224 or MP120 or HOLA_MYCPN. EC 2.7.7.7
- phosphoenolpyruvate--protein phosphotransferase: L-histidyl-[protein] + phosphoenolpyruvate <=> N(pros)-phospho-L-histidyl-[protein] + pyruvate [generic compartment 1]. Genes: MP215. EC 2.7.3.9
- non-specific serine/threonine protein kinase: L-threonyl-[protein] + ATP <=> O-phospho-L-threonyl-[protein] + ADP [generic compartment 1]. Genes: MP584. EC 2.7.11.1
- guanylate kinase: GMP + ATP <=> GDP + ADP [generic compartment 1]. Genes: MP586. EC 2.7.4.8
- nicotinate-nucleotide adenylyltransferase: deamido-NAD(+) + diphosphate <=> nicotinate beta-D-ribonucleotide + ATP + H(+) [generic compartment 1]. Genes: F10_orf291. EC 2.7.7.18
- UMP kinase: UDP + ADP <=> UMP + ATP [generic compartment 1]. Genes: MP210. EC 2.7.4.22
- uridine/cytidine kinase: uridine + ATP <=> ADP + UMP + H(+) [generic compartment 1]. Genes: MP281. EC 2.7.1.48
- ribose-phosphate diphosphokinase: alpha-D-ribofuranose 5-phosphate + ATP <=> 5-phospho-alpha-D-ribose 1-diphosphate + AMP + 3 H(+) [generic compartment 1]. Genes: MP082. EC 2.7.6.1
- CDP-diacylglycerol--glycerol-3-phosphate 1-phosphatidyltransferase: CMP + a 1,2-diacyl-sn-glycero-3-phospho-(1'-sn-glycero-3'-phosphate) <=> a CDP-1,2-diacyl-sn-glycerol + sn-glycerol 3-phosphate [generic compartment 1]. Genes: MP579. EC 2.7.8.5
- (d)CMP kinase: CDP + ADP <=> CMP + ATP [generic compartment 1]. Genes: MP365. EC 2.7.4.25
- dephospho-CoA kinase: 3'-dephospho-CoA + ATP <=> ADP + CoA + H(+) [generic compartment 1]. Genes: MP455. EC 2.7.1.24
- phosphoglycerate kinase: (2R)-3-phospho-glyceroyl phosphate + ADP <=> ATP + (2R)-3-phosphoglycerate [generic compartment 1]. Genes: MP412. EC 2.7.2.3
- glycerol kinase: ADP + sn-glycerol 3-phosphate + H(+) <=> ATP + glycerol [generic compartment 1]. Genes: MP104. EC 2.7.1.30
- 6-phosphofructokinase: beta-D-fructose 6-phosphate + ATP <=> ADP + beta-D-fructose 1,6-bisphosphate + H(+) [generic compartment 1]. Genes: MP534. EC 2.7.1.11
- 1-phosphofructokinase: ADP + beta-D-fructose 1,6-bisphosphate + H(+) <=> beta-D-fructose 1-phosphate + ATP [generic compartment 1]. Genes: MP076. EC 2.7.1.56
- UTP--glucose-1-phosphate uridylyltransferase: UTP + alpha-D-glucose 1-phosphate + H(+) <=> diphosphate + UDP-alpha-D-glucose [generic compartment 1]. Genes: MP175. EC 2.7.7.9
- uridine/cytidine kinase: CMP + ADP + H(+) <=> cytidine + ATP [generic compartment 1]. Genes: MP281. EC 2.7.1.48
- riboflavin kinase: ADP + FMN + H(+) <=> ATP + riboflavin [generic compartment 1]. Genes: MP673. EC 2.7.1.26
- FAD synthase: diphosphate + FAD <=> FMN + ATP + 4 H(+) [generic compartment 1]. Genes: MP673. EC 2.7.7.2
- acetate kinase: ADP + acetyl phosphate <=> ATP + acetate [generic compartment 1]. Genes: MP309. EC 2.7.2.1
- adenylate kinase: 2 ADP <=> AMP + ATP [generic compartment 1]. Genes: MP646. EC 2.7.4.3
- (d)CMP kinase: ADP + dCDP <=> ATP + dCMP [generic compartment 1]. Genes: MP365. EC 2.7.4.25
- dTMP kinase: ADP + dTDP <=> ATP + dTMP [generic compartment 1]. Genes: MP148. EC 2.7.4.9
